Heparin biosynthesis in Gopherus evgoodei

Class: Glycan metabolism. Proteins placed by automatic annotation (unreviewed entries).

Member: heparosan-N-sulfate-glucuronate 5-epimerase (EC 5.1.3.17). Genes: GLCE (A0A8C4XYC2)
  [heparosan-N-sulfate](n) = [heparan-N-sulfate](n) [RHEA:20197]
Member: [heparan sulfate]-glucosamine N-sulfotransferase (EC 2.8.2.8). Genes: NDST1 (A0A8C4Y715)
  alpha-D-glucosaminyl-[heparan sulfate](n) + 3'-phosphoadenylyl sulfate = N-sulfo-alpha-D-glucosaminyl-[heparan sulfate](n) + adenosine 3',5'-bisphosphate + 2 H(+) [RHEA:21980]
Other members. Genes: NDST2 (A0A8C4W225), NDST3 (A0A8C4YIQ0), NDST4 (A0A8C4YKG8)
